L-lysine biosynthesis via DAP pathway in Treponema porcinum

Class: Amino-acid biosynthesis. Proteins placed by automatic annotation (unreviewed entries).

Sub-pathway: (S)-tetrahydrodipicolinate from L-aspartate
Step 1 of 4: aspartate kinase (EC 2.7.2.4). Genes: SAMN02745149_01708 (A0A1T4LS65)
  L-aspartate + ATP = 4-phospho-L-aspartate + ADP [RHEA:23776]
Step 1 of 4: aspartate kinase (EC 2.7.2.4); homoserine dehydrogenase (EC 1.1.1.3). Genes: SAMN02745149_01654 (A0A1T4LP29)
  L-aspartate + ATP = 4-phospho-L-aspartate + ADP [RHEA:23776]
  L-homoserine + NADP(+) = L-aspartate 4-semialdehyde + NADPH + H(+) [RHEA:15761]
  L-homoserine + NAD(+) = L-aspartate 4-semialdehyde + NADH + H(+) [RHEA:15757]
Step 3 of 4: 4-hydroxy-tetrahydrodipicolinate synthase (EC 4.3.3.7). Genes: dapA (SAMN02745149_00675, A0A1T4JPA5)
  L-aspartate 4-semialdehyde + pyruvate = (2S,4S)-4-hydroxy-2,3,4,5-tetrahydrodipicolinate + H2O + H(+) [RHEA:34171]
Step 4 of 4: 4-hydroxy-tetrahydrodipicolinate reductase (EC 1.17.1.8). Genes: dapB (SAMN02745149_01707, A0A1T4LS46)
  (S)-2,3,4,5-tetrahydrodipicolinate + NAD(+) + H2O = (2S,4S)-4-hydroxy-2,3,4,5-tetrahydrodipicolinate + NADH + H(+) [RHEA:35323]
  (S)-2,3,4,5-tetrahydrodipicolinate + NADP(+) + H2O = (2S,4S)-4-hydroxy-2,3,4,5-tetrahydrodipicolinate + NADPH + H(+) [RHEA:35331]

Sub-pathway: LL-2,6-diaminopimelate from (S)-tetrahydrodipicolinate (aminotransferase route)
Step 1 of 1: LL-diaminopimelate aminotransferase (EC 2.6.1.83). Genes: dapL (SAMN02745149_01641, A0A1T4LMM5)
  (2S,6S)-2,6-diaminopimelate + 2-oxoglutarate = (S)-2,3,4,5-tetrahydrodipicolinate + L-glutamate + H2O + H(+) [RHEA:23988]

Sub-pathway: DL-2,6-diaminopimelate from LL-2,6-diaminopimelate
Step 1 of 1: diaminopimelate epimerase (EC 5.1.1.7). Genes: carB (SAMN02745149_00134, A0A1T4JHI0)
  (2S,6S)-2,6-diaminopimelate = meso-2,6-diaminopimelate [RHEA:15393]

Not placed at a step:
Other members. Genes: SAMN02745149_00676 (A0A1T4JP93)
